A KEGG organism pathway
Organism: Thunnus thynnus (Atlantic bluefin tuna) (Eukaryotes > Animals > Fishes > other Teleostei)
Derived from the reference map by orthology, which does not show that the pathway is active here.

## Reaction sequence 1
(1) L-Glutamate => 4-Aminobutanoate. L-Glutamate <=> 4-Aminobutanoate + CO2 (R00261, EC 4.1.1.15). Catalysed by glutamate decarboxylase: gad2 (137173460), 137192672, gad3 (137193572), gad1b (137193786).
(2) 4-Aminobutanoate <=> Succinate semialdehyde. 4-Aminobutanoate + 2-Oxoglutarate <=> Succinate semialdehyde + L-Glutamate (R01648, EC 2.6.1.19). Catalysed by 4-aminobutyrate aminotransferase / (S)-3-amino-2-methylpropionate transaminase: abat (137168487).
(3) Succinate semialdehyde => Succinate. Succinate semialdehyde + NAD+ + H2O <=> Succinate + NADH + H+ (R00713, EC 1.2.1.24). Catalysed by succinate-semialdehyde dehydrogenase: aldh5a1 (137190759).

## Reaction sequence 2 (genes listed for only part of it)
(1) Acetyl-CoA <=> Acetoacetyl-CoA. 2 Acetyl-CoA <=> CoA + Acetoacetyl-CoA (R00238, EC 2.3.1.9). Catalysed by acetyl-CoA C-acetyltransferase: acat2 (137168947), acat1 (137195203).
(2) Acetoacetyl-CoA + Acetyl-CoA => (S)-3-Hydroxy-3-methylglutaryl-CoA. (S)-3-Hydroxy-3-methylglutaryl-CoA + CoA <=> Acetyl-CoA + H2O + Acetoacetyl-CoA (R01978, EC 2.3.3.10). Catalysed by hydroxymethylglutaryl-CoA synthase: hmgcs1 (137170448).
(3) (S)-3-Hydroxy-3-methylglutaryl-CoA => Acetoacetate + Acetyl-CoA. (S)-3-Hydroxy-3-methylglutaryl-CoA <=> Acetyl-CoA + Acetoacetate (R01360, EC 4.1.3.4). Catalysed by hydroxymethylglutaryl-CoA lyase: hmgcll1 (137196928), hmgcl (137200020).
(4) Acetoacetate <=> (R)-3-Hydroxybutanoate. (R)-3-Hydroxybutanoate + NAD+ <=> Acetoacetate + NADH + H+ (R01361, EC 1.1.1.30). Catalysed by 3-hydroxybutyrate dehydrogenase: bdh1 (137172932).
(5) From the product of step 3: Acetoacetate => Acetone. Reaction R01366. No gene is listed for this step.

## Further reactions
  Acetoacetate <=> Acetoacetyl-CoA. Succinyl-CoA + Acetoacetate <=> Succinate + Acetoacetyl-CoA (R00410, EC 2.8.3.5). Catalysed by 3-oxoacid CoA-transferase: oxct1a (137198789).
  Acetoacetate => Acetoacetyl-CoA. ATP + Acetoacetate + CoA <=> AMP + Diphosphate + Acetoacetyl-CoA (R01357, EC 6.2.1.16). Catalysed by acetoacetyl-CoA synthetase: aacs (137200815).
  Butanoyl-CoA => Crotonoyl-CoA. Butanoyl-CoA + FAD <=> FADH2 + Crotonoyl-CoA (R01175, EC 1.3.8.1). Catalysed by butyryl-CoA dehydrogenase: acads (137170704).
  Crotonoyl-CoA <=> (S)-3-Hydroxybutanoyl-CoA. (S)-3-Hydroxybutanoyl-CoA <=> Crotonoyl-CoA + H2O (R03026, EC 4.2.1.17). Catalysed by enoyl-CoA hydratase: echs1 (137196969); enoyl-CoA hydratase / 3-hydroxyacyl-CoA dehydrogenase / 3,2-trans-enoyl-CoA isomerase: ehhadh (137192590); enoyl-CoA hydratase / long-chain 3-hydroxyacyl-CoA dehydrogenase: hadhab (137199290).
  (S)-3-Hydroxybutanoyl-CoA <=> Acetoacetyl-CoA. (S)-3-Hydroxybutanoyl-CoA + NAD+ <=> Acetoacetyl-CoA + NADH + H+ (R01975, EC 1.1.1.35). Catalysed by 3-hydroxyacyl-CoA dehydrogenase: hadh (137179845); enoyl-CoA hydratase / 3-hydroxyacyl-CoA dehydrogenase / 3,2-trans-enoyl-CoA isomerase: ehhadh.
  2-Oxoglutarate => 2-Hydroxyglutarate. 2-Hydroxyglutarate + FAD <=> 2-Oxoglutarate + FADH2 (R03534, EC 1.1.99.2). Catalysed by 2-hydroxyglutarate dehydrogenase: l2hgdh (137199297).

Name of this pathway: Butanoate metabolism - Thunnus thynnus (Atlantic bluefin tuna)
KEGG pathway tty00650
Class: Metabolism > Carbohydrate metabolism

## Modules complete in this genome
  GABA (gamma-Aminobutyrate) shunt (M00027)
